# Multi-process regulation > calcium-dependent signalling > calcium sensor (CML)

Organism: Cucumis sativus L.
Source: MapMan bin assignment (PLAZA 5.0)

Genes assigned to this bin (48):
- CsaV3_3G038220
- CsaV3_2G019610
- CsaV3_3G005100
- CsaV3_5G037010
- CsaV3_2G034220
- CsaV3_4G011890
- CsaV3_3G004350
- CsaV3_3G021560
- CsaV3_5G028160
- CsaV3_1G005550
- CsaV3_3G001430
- CsaV3_3G033720
- CsaV3_3G010940
- CsaV3_3G032970
- CsaV3_2G016890
- CsaV3_5G028580
- CsaV3_7G023780
- CsaV3_4G027680
- CsaV3_5G035130
- CsaV3_4G003420
- CsaV3_1G004290
- CsaV3_6G006120
- CsaV3_2G016880
- CsaV3_1G014860
- CsaV3_4G023180
- CsaV3_4G028540
- CsaV3_2G013350
- CsaV3_5G024070
- CsaV3_7G008650
- CsaV3_2G004190
- CsaV3_4G027710
- CsaV3_3G040820
- CsaV3_1G041870
- CsaV3_3G012800
- CsaV3_6G003680
- CsaV3_6G038920
- CsaV3_6G049070
- CsaV3_1G000650
- CsaV3_3G003160
- CsaV3_UNG234380
- CsaV3_1G003480
- CsaV3_3G027200
- CsaV3_2G013830
- CsaV3_5G033780
- CsaV3_4G027870
- CsaV3_2G003130
- CsaV3_4G006200
- CsaV3_3G021210

Identifier: 27.7.2
Parent bin: Multi-process regulation > calcium-dependent signalling
